Organism: Amborella trichopoda
Source: PlantRegMap (part 1 of 2)
Method: promoter scan with the factor's binding motif, no further support

Genes with the motif in their promoter (1287):
evm_27.TU.AmTr_v1.0_scaffold00001.111, evm_27.TU.AmTr_v1.0_scaffold00001.112, evm_27.TU.AmTr_v1.0_scaffold00001.119, evm_27.TU.AmTr_v1.0_scaffold00001.127, evm_27.TU.AmTr_v1.0_scaffold00001.130, evm_27.TU.AmTr_v1.0_scaffold00001.167, evm_27.TU.AmTr_v1.0_scaffold00001.215, evm_27.TU.AmTr_v1.0_scaffold00001.217, evm_27.TU.AmTr_v1.0_scaffold00001.220, evm_27.TU.AmTr_v1.0_scaffold00001.225, evm_27.TU.AmTr_v1.0_scaffold00001.249, evm_27.TU.AmTr_v1.0_scaffold00001.266, evm_27.TU.AmTr_v1.0_scaffold00001.267, evm_27.TU.AmTr_v1.0_scaffold00001.289, evm_27.TU.AmTr_v1.0_scaffold00001.304, evm_27.TU.AmTr_v1.0_scaffold00001.314, evm_27.TU.AmTr_v1.0_scaffold00001.32, evm_27.TU.AmTr_v1.0_scaffold00001.37, evm_27.TU.AmTr_v1.0_scaffold00001.412, evm_27.TU.AmTr_v1.0_scaffold00001.416, evm_27.TU.AmTr_v1.0_scaffold00001.420, evm_27.TU.AmTr_v1.0_scaffold00001.441, evm_27.TU.AmTr_v1.0_scaffold00001.446, evm_27.TU.AmTr_v1.0_scaffold00001.452, evm_27.TU.AmTr_v1.0_scaffold00001.453,
evm_27.TU.AmTr_v1.0_scaffold00001.498, evm_27.TU.AmTr_v1.0_scaffold00001.504, evm_27.TU.AmTr_v1.0_scaffold00001.509, evm_27.TU.AmTr_v1.0_scaffold00001.517, evm_27.TU.AmTr_v1.0_scaffold00001.518, evm_27.TU.AmTr_v1.0_scaffold00001.52, evm_27.TU.AmTr_v1.0_scaffold00001.531, evm_27.TU.AmTr_v1.0_scaffold00001.582, evm_27.TU.AmTr_v1.0_scaffold00001.59, evm_27.TU.AmTr_v1.0_scaffold00001.596, evm_27.TU.AmTr_v1.0_scaffold00001.63, evm_27.TU.AmTr_v1.0_scaffold00001.70, evm_27.TU.AmTr_v1.0_scaffold00001.92, evm_27.TU.AmTr_v1.0_scaffold00002.117, evm_27.TU.AmTr_v1.0_scaffold00002.118, evm_27.TU.AmTr_v1.0_scaffold00002.128, evm_27.TU.AmTr_v1.0_scaffold00002.129, evm_27.TU.AmTr_v1.0_scaffold00002.158, evm_27.TU.AmTr_v1.0_scaffold00002.18, evm_27.TU.AmTr_v1.0_scaffold00002.190, evm_27.TU.AmTr_v1.0_scaffold00002.205, evm_27.TU.AmTr_v1.0_scaffold00002.241, evm_27.TU.AmTr_v1.0_scaffold00002.247, evm_27.TU.AmTr_v1.0_scaffold00002.248, evm_27.TU.AmTr_v1.0_scaffold00002.276,
evm_27.TU.AmTr_v1.0_scaffold00002.368, evm_27.TU.AmTr_v1.0_scaffold00002.384, evm_27.TU.AmTr_v1.0_scaffold00002.390, evm_27.TU.AmTr_v1.0_scaffold00002.414, evm_27.TU.AmTr_v1.0_scaffold00002.447, evm_27.TU.AmTr_v1.0_scaffold00002.506, evm_27.TU.AmTr_v1.0_scaffold00002.520, evm_27.TU.AmTr_v1.0_scaffold00002.561, evm_27.TU.AmTr_v1.0_scaffold00002.576, evm_27.TU.AmTr_v1.0_scaffold00002.594, evm_27.TU.AmTr_v1.0_scaffold00002.598, evm_27.TU.AmTr_v1.0_scaffold00002.603, evm_27.TU.AmTr_v1.0_scaffold00002.613, evm_27.TU.AmTr_v1.0_scaffold00002.618, evm_27.TU.AmTr_v1.0_scaffold00002.630, evm_27.TU.AmTr_v1.0_scaffold00002.639, evm_27.TU.AmTr_v1.0_scaffold00002.640, evm_27.TU.AmTr_v1.0_scaffold00002.652, evm_27.TU.AmTr_v1.0_scaffold00003.101, evm_27.TU.AmTr_v1.0_scaffold00003.108, evm_27.TU.AmTr_v1.0_scaffold00003.111, evm_27.TU.AmTr_v1.0_scaffold00003.112, evm_27.TU.AmTr_v1.0_scaffold00003.119, evm_27.TU.AmTr_v1.0_scaffold00003.137, evm_27.TU.AmTr_v1.0_scaffold00003.139,
evm_27.TU.AmTr_v1.0_scaffold00003.141, evm_27.TU.AmTr_v1.0_scaffold00003.166, evm_27.TU.AmTr_v1.0_scaffold00003.22, evm_27.TU.AmTr_v1.0_scaffold00003.228, evm_27.TU.AmTr_v1.0_scaffold00003.231, evm_27.TU.AmTr_v1.0_scaffold00003.245, evm_27.TU.AmTr_v1.0_scaffold00003.265, evm_27.TU.AmTr_v1.0_scaffold00003.272, evm_27.TU.AmTr_v1.0_scaffold00003.29, evm_27.TU.AmTr_v1.0_scaffold00003.295, evm_27.TU.AmTr_v1.0_scaffold00003.3, evm_27.TU.AmTr_v1.0_scaffold00003.303, evm_27.TU.AmTr_v1.0_scaffold00003.322, evm_27.TU.AmTr_v1.0_scaffold00003.332, evm_27.TU.AmTr_v1.0_scaffold00003.343, evm_27.TU.AmTr_v1.0_scaffold00003.363, evm_27.TU.AmTr_v1.0_scaffold00003.388, evm_27.TU.AmTr_v1.0_scaffold00003.391, evm_27.TU.AmTr_v1.0_scaffold00003.43, evm_27.TU.AmTr_v1.0_scaffold00003.450, evm_27.TU.AmTr_v1.0_scaffold00003.464, evm_27.TU.AmTr_v1.0_scaffold00003.467, evm_27.TU.AmTr_v1.0_scaffold00003.468, evm_27.TU.AmTr_v1.0_scaffold00003.83, evm_27.TU.AmTr_v1.0_scaffold00003.86,
evm_27.TU.AmTr_v1.0_scaffold00004.131, evm_27.TU.AmTr_v1.0_scaffold00004.167, evm_27.TU.AmTr_v1.0_scaffold00004.180, evm_27.TU.AmTr_v1.0_scaffold00004.191, evm_27.TU.AmTr_v1.0_scaffold00004.23, evm_27.TU.AmTr_v1.0_scaffold00004.246, evm_27.TU.AmTr_v1.0_scaffold00004.26, evm_27.TU.AmTr_v1.0_scaffold00004.265, evm_27.TU.AmTr_v1.0_scaffold00004.270, evm_27.TU.AmTr_v1.0_scaffold00004.276, evm_27.TU.AmTr_v1.0_scaffold00004.287, evm_27.TU.AmTr_v1.0_scaffold00004.291, evm_27.TU.AmTr_v1.0_scaffold00004.59, evm_27.TU.AmTr_v1.0_scaffold00005.12, evm_27.TU.AmTr_v1.0_scaffold00005.123, evm_27.TU.AmTr_v1.0_scaffold00005.126, evm_27.TU.AmTr_v1.0_scaffold00005.133, evm_27.TU.AmTr_v1.0_scaffold00005.154, evm_27.TU.AmTr_v1.0_scaffold00005.197, evm_27.TU.AmTr_v1.0_scaffold00005.212, evm_27.TU.AmTr_v1.0_scaffold00005.217, evm_27.TU.AmTr_v1.0_scaffold00005.219, evm_27.TU.AmTr_v1.0_scaffold00005.220, evm_27.TU.AmTr_v1.0_scaffold00005.222, evm_27.TU.AmTr_v1.0_scaffold00005.250,
evm_27.TU.AmTr_v1.0_scaffold00005.27, evm_27.TU.AmTr_v1.0_scaffold00005.4, evm_27.TU.AmTr_v1.0_scaffold00005.46, evm_27.TU.AmTr_v1.0_scaffold00005.55, evm_27.TU.AmTr_v1.0_scaffold00005.72, evm_27.TU.AmTr_v1.0_scaffold00005.82, evm_27.TU.AmTr_v1.0_scaffold00005.9, evm_27.TU.AmTr_v1.0_scaffold00005.92, evm_27.TU.AmTr_v1.0_scaffold00006.109, evm_27.TU.AmTr_v1.0_scaffold00006.111, evm_27.TU.AmTr_v1.0_scaffold00006.207, evm_27.TU.AmTr_v1.0_scaffold00006.217, evm_27.TU.AmTr_v1.0_scaffold00006.22, evm_27.TU.AmTr_v1.0_scaffold00006.226, evm_27.TU.AmTr_v1.0_scaffold00006.246, evm_27.TU.AmTr_v1.0_scaffold00006.264, evm_27.TU.AmTr_v1.0_scaffold00006.267, evm_27.TU.AmTr_v1.0_scaffold00006.30, evm_27.TU.AmTr_v1.0_scaffold00006.310, evm_27.TU.AmTr_v1.0_scaffold00006.35, evm_27.TU.AmTr_v1.0_scaffold00006.69, evm_27.TU.AmTr_v1.0_scaffold00006.72, evm_27.TU.AmTr_v1.0_scaffold00006.83, evm_27.TU.AmTr_v1.0_scaffold00006.91, evm_27.TU.AmTr_v1.0_scaffold00006.99,
evm_27.TU.AmTr_v1.0_scaffold00007.112, evm_27.TU.AmTr_v1.0_scaffold00007.129, evm_27.TU.AmTr_v1.0_scaffold00007.133, evm_27.TU.AmTr_v1.0_scaffold00007.151, evm_27.TU.AmTr_v1.0_scaffold00007.162, evm_27.TU.AmTr_v1.0_scaffold00007.200, evm_27.TU.AmTr_v1.0_scaffold00007.239, evm_27.TU.AmTr_v1.0_scaffold00007.258, evm_27.TU.AmTr_v1.0_scaffold00007.26, evm_27.TU.AmTr_v1.0_scaffold00007.290, evm_27.TU.AmTr_v1.0_scaffold00007.301, evm_27.TU.AmTr_v1.0_scaffold00007.324, evm_27.TU.AmTr_v1.0_scaffold00007.343, evm_27.TU.AmTr_v1.0_scaffold00007.350, evm_27.TU.AmTr_v1.0_scaffold00007.370, evm_27.TU.AmTr_v1.0_scaffold00007.377, evm_27.TU.AmTr_v1.0_scaffold00007.384, evm_27.TU.AmTr_v1.0_scaffold00007.41, evm_27.TU.AmTr_v1.0_scaffold00007.76, evm_27.TU.AmTr_v1.0_scaffold00007.82, evm_27.TU.AmTr_v1.0_scaffold00007.99, evm_27.TU.AmTr_v1.0_scaffold00008.100, evm_27.TU.AmTr_v1.0_scaffold00008.150, evm_27.TU.AmTr_v1.0_scaffold00008.195, evm_27.TU.AmTr_v1.0_scaffold00008.199,
evm_27.TU.AmTr_v1.0_scaffold00008.219, evm_27.TU.AmTr_v1.0_scaffold00008.239, evm_27.TU.AmTr_v1.0_scaffold00008.45, evm_27.TU.AmTr_v1.0_scaffold00008.67, evm_27.TU.AmTr_v1.0_scaffold00008.93, evm_27.TU.AmTr_v1.0_scaffold00008.96, evm_27.TU.AmTr_v1.0_scaffold00008.99, evm_27.TU.AmTr_v1.0_scaffold00009.112, evm_27.TU.AmTr_v1.0_scaffold00009.151, evm_27.TU.AmTr_v1.0_scaffold00009.155, evm_27.TU.AmTr_v1.0_scaffold00009.191, evm_27.TU.AmTr_v1.0_scaffold00009.197, evm_27.TU.AmTr_v1.0_scaffold00009.230, evm_27.TU.AmTr_v1.0_scaffold00009.25, evm_27.TU.AmTr_v1.0_scaffold00009.254, evm_27.TU.AmTr_v1.0_scaffold00009.276, evm_27.TU.AmTr_v1.0_scaffold00009.283, evm_27.TU.AmTr_v1.0_scaffold00009.294, evm_27.TU.AmTr_v1.0_scaffold00009.335, evm_27.TU.AmTr_v1.0_scaffold00009.343, evm_27.TU.AmTr_v1.0_scaffold00009.361, evm_27.TU.AmTr_v1.0_scaffold00009.418, evm_27.TU.AmTr_v1.0_scaffold00009.58, evm_27.TU.AmTr_v1.0_scaffold00009.6, evm_27.TU.AmTr_v1.0_scaffold00009.73,
evm_27.TU.AmTr_v1.0_scaffold00009.81, evm_27.TU.AmTr_v1.0_scaffold00010.117, evm_27.TU.AmTr_v1.0_scaffold00010.168, evm_27.TU.AmTr_v1.0_scaffold00010.181, evm_27.TU.AmTr_v1.0_scaffold00010.199, evm_27.TU.AmTr_v1.0_scaffold00010.214, evm_27.TU.AmTr_v1.0_scaffold00010.218, evm_27.TU.AmTr_v1.0_scaffold00010.230, evm_27.TU.AmTr_v1.0_scaffold00010.274, evm_27.TU.AmTr_v1.0_scaffold00010.287, evm_27.TU.AmTr_v1.0_scaffold00010.313, evm_27.TU.AmTr_v1.0_scaffold00010.32, evm_27.TU.AmTr_v1.0_scaffold00010.336, evm_27.TU.AmTr_v1.0_scaffold00010.371, evm_27.TU.AmTr_v1.0_scaffold00010.380, evm_27.TU.AmTr_v1.0_scaffold00010.400, evm_27.TU.AmTr_v1.0_scaffold00010.413, evm_27.TU.AmTr_v1.0_scaffold00010.423, evm_27.TU.AmTr_v1.0_scaffold00010.47, evm_27.TU.AmTr_v1.0_scaffold00010.490, evm_27.TU.AmTr_v1.0_scaffold00010.513, evm_27.TU.AmTr_v1.0_scaffold00010.546, evm_27.TU.AmTr_v1.0_scaffold00010.61, evm_27.TU.AmTr_v1.0_scaffold00010.65, evm_27.TU.AmTr_v1.0_scaffold00010.96,
evm_27.TU.AmTr_v1.0_scaffold00011.111, evm_27.TU.AmTr_v1.0_scaffold00011.131, evm_27.TU.AmTr_v1.0_scaffold00011.136, evm_27.TU.AmTr_v1.0_scaffold00011.16, evm_27.TU.AmTr_v1.0_scaffold00011.165, evm_27.TU.AmTr_v1.0_scaffold00011.176, evm_27.TU.AmTr_v1.0_scaffold00011.181, evm_27.TU.AmTr_v1.0_scaffold00011.187, evm_27.TU.AmTr_v1.0_scaffold00011.21, evm_27.TU.AmTr_v1.0_scaffold00011.38, evm_27.TU.AmTr_v1.0_scaffold00011.7, evm_27.TU.AmTr_v1.0_scaffold00011.88, evm_27.TU.AmTr_v1.0_scaffold00011.98, evm_27.TU.AmTr_v1.0_scaffold00012.190, evm_27.TU.AmTr_v1.0_scaffold00012.212, evm_27.TU.AmTr_v1.0_scaffold00012.238, evm_27.TU.AmTr_v1.0_scaffold00012.242, evm_27.TU.AmTr_v1.0_scaffold00012.243, evm_27.TU.AmTr_v1.0_scaffold00012.288, evm_27.TU.AmTr_v1.0_scaffold00012.291, evm_27.TU.AmTr_v1.0_scaffold00012.301, evm_27.TU.AmTr_v1.0_scaffold00012.303, evm_27.TU.AmTr_v1.0_scaffold00012.360, evm_27.TU.AmTr_v1.0_scaffold00012.8, evm_27.TU.AmTr_v1.0_scaffold00013.101,
evm_27.TU.AmTr_v1.0_scaffold00013.103, evm_27.TU.AmTr_v1.0_scaffold00013.122, evm_27.TU.AmTr_v1.0_scaffold00013.124, evm_27.TU.AmTr_v1.0_scaffold00013.156, evm_27.TU.AmTr_v1.0_scaffold00013.158, evm_27.TU.AmTr_v1.0_scaffold00013.165, evm_27.TU.AmTr_v1.0_scaffold00013.174, evm_27.TU.AmTr_v1.0_scaffold00013.191, evm_27.TU.AmTr_v1.0_scaffold00013.194, evm_27.TU.AmTr_v1.0_scaffold00013.216, evm_27.TU.AmTr_v1.0_scaffold00013.227, evm_27.TU.AmTr_v1.0_scaffold00013.249, evm_27.TU.AmTr_v1.0_scaffold00013.262, evm_27.TU.AmTr_v1.0_scaffold00013.266, evm_27.TU.AmTr_v1.0_scaffold00013.277, evm_27.TU.AmTr_v1.0_scaffold00013.279, evm_27.TU.AmTr_v1.0_scaffold00013.280, evm_27.TU.AmTr_v1.0_scaffold00013.6, evm_27.TU.AmTr_v1.0_scaffold00013.85, evm_27.TU.AmTr_v1.0_scaffold00014.103, evm_27.TU.AmTr_v1.0_scaffold00014.115, evm_27.TU.AmTr_v1.0_scaffold00014.119, evm_27.TU.AmTr_v1.0_scaffold00014.120, evm_27.TU.AmTr_v1.0_scaffold00014.147, evm_27.TU.AmTr_v1.0_scaffold00014.32,
evm_27.TU.AmTr_v1.0_scaffold00014.37, evm_27.TU.AmTr_v1.0_scaffold00014.39, evm_27.TU.AmTr_v1.0_scaffold00014.41, evm_27.TU.AmTr_v1.0_scaffold00014.43, evm_27.TU.AmTr_v1.0_scaffold00014.5, evm_27.TU.AmTr_v1.0_scaffold00014.71, evm_27.TU.AmTr_v1.0_scaffold00014.92, evm_27.TU.AmTr_v1.0_scaffold00014.96, evm_27.TU.AmTr_v1.0_scaffold00015.12, evm_27.TU.AmTr_v1.0_scaffold00015.26, evm_27.TU.AmTr_v1.0_scaffold00015.34, evm_27.TU.AmTr_v1.0_scaffold00015.4, evm_27.TU.AmTr_v1.0_scaffold00015.47, evm_27.TU.AmTr_v1.0_scaffold00015.60, evm_27.TU.AmTr_v1.0_scaffold00015.65, evm_27.TU.AmTr_v1.0_scaffold00015.70, evm_27.TU.AmTr_v1.0_scaffold00015.76, evm_27.TU.AmTr_v1.0_scaffold00015.94, evm_27.TU.AmTr_v1.0_scaffold00016.139, evm_27.TU.AmTr_v1.0_scaffold00016.145, evm_27.TU.AmTr_v1.0_scaffold00016.212, evm_27.TU.AmTr_v1.0_scaffold00016.222, evm_27.TU.AmTr_v1.0_scaffold00016.226, evm_27.TU.AmTr_v1.0_scaffold00016.263, evm_27.TU.AmTr_v1.0_scaffold00016.291,
evm_27.TU.AmTr_v1.0_scaffold00016.354, evm_27.TU.AmTr_v1.0_scaffold00016.36, evm_27.TU.AmTr_v1.0_scaffold00016.363, evm_27.TU.AmTr_v1.0_scaffold00016.364, evm_27.TU.AmTr_v1.0_scaffold00016.366, evm_27.TU.AmTr_v1.0_scaffold00016.379, evm_27.TU.AmTr_v1.0_scaffold00016.41, evm_27.TU.AmTr_v1.0_scaffold00016.65, evm_27.TU.AmTr_v1.0_scaffold00016.95, evm_27.TU.AmTr_v1.0_scaffold00016.99, evm_27.TU.AmTr_v1.0_scaffold00017.103, evm_27.TU.AmTr_v1.0_scaffold00017.171, evm_27.TU.AmTr_v1.0_scaffold00017.174, evm_27.TU.AmTr_v1.0_scaffold00017.178, evm_27.TU.AmTr_v1.0_scaffold00017.191, evm_27.TU.AmTr_v1.0_scaffold00017.236, evm_27.TU.AmTr_v1.0_scaffold00017.245, evm_27.TU.AmTr_v1.0_scaffold00017.261, evm_27.TU.AmTr_v1.0_scaffold00017.262, evm_27.TU.AmTr_v1.0_scaffold00017.266, evm_27.TU.AmTr_v1.0_scaffold00017.267, evm_27.TU.AmTr_v1.0_scaffold00017.270, evm_27.TU.AmTr_v1.0_scaffold00017.52, evm_27.TU.AmTr_v1.0_scaffold00017.6, evm_27.TU.AmTr_v1.0_scaffold00017.7,
evm_27.TU.AmTr_v1.0_scaffold00018.10, evm_27.TU.AmTr_v1.0_scaffold00018.109, evm_27.TU.AmTr_v1.0_scaffold00018.117, evm_27.TU.AmTr_v1.0_scaffold00018.130, evm_27.TU.AmTr_v1.0_scaffold00018.152, evm_27.TU.AmTr_v1.0_scaffold00018.154, evm_27.TU.AmTr_v1.0_scaffold00018.162, evm_27.TU.AmTr_v1.0_scaffold00018.25, evm_27.TU.AmTr_v1.0_scaffold00018.46, evm_27.TU.AmTr_v1.0_scaffold00019.103, evm_27.TU.AmTr_v1.0_scaffold00019.14, evm_27.TU.AmTr_v1.0_scaffold00019.158, evm_27.TU.AmTr_v1.0_scaffold00019.170, evm_27.TU.AmTr_v1.0_scaffold00019.172, evm_27.TU.AmTr_v1.0_scaffold00019.213, evm_27.TU.AmTr_v1.0_scaffold00019.225, evm_27.TU.AmTr_v1.0_scaffold00019.234, evm_27.TU.AmTr_v1.0_scaffold00019.255, evm_27.TU.AmTr_v1.0_scaffold00019.260, evm_27.TU.AmTr_v1.0_scaffold00019.289, evm_27.TU.AmTr_v1.0_scaffold00019.316, evm_27.TU.AmTr_v1.0_scaffold00019.333, evm_27.TU.AmTr_v1.0_scaffold00019.353, evm_27.TU.AmTr_v1.0_scaffold00019.362, evm_27.TU.AmTr_v1.0_scaffold00019.392,
evm_27.TU.AmTr_v1.0_scaffold00019.431, evm_27.TU.AmTr_v1.0_scaffold00019.445, evm_27.TU.AmTr_v1.0_scaffold00019.56, evm_27.TU.AmTr_v1.0_scaffold00019.72, evm_27.TU.AmTr_v1.0_scaffold00019.82, evm_27.TU.AmTr_v1.0_scaffold00020.113, evm_27.TU.AmTr_v1.0_scaffold00020.114, evm_27.TU.AmTr_v1.0_scaffold00020.124, evm_27.TU.AmTr_v1.0_scaffold00020.126, evm_27.TU.AmTr_v1.0_scaffold00020.19, evm_27.TU.AmTr_v1.0_scaffold00020.62, evm_27.TU.AmTr_v1.0_scaffold00020.99, evm_27.TU.AmTr_v1.0_scaffold00021.103, evm_27.TU.AmTr_v1.0_scaffold00021.104, evm_27.TU.AmTr_v1.0_scaffold00021.113, evm_27.TU.AmTr_v1.0_scaffold00021.115, evm_27.TU.AmTr_v1.0_scaffold00021.146, evm_27.TU.AmTr_v1.0_scaffold00021.149, evm_27.TU.AmTr_v1.0_scaffold00021.156, evm_27.TU.AmTr_v1.0_scaffold00021.159, evm_27.TU.AmTr_v1.0_scaffold00021.163, evm_27.TU.AmTr_v1.0_scaffold00021.210, evm_27.TU.AmTr_v1.0_scaffold00021.260, evm_27.TU.AmTr_v1.0_scaffold00021.279, evm_27.TU.AmTr_v1.0_scaffold00021.288,
evm_27.TU.AmTr_v1.0_scaffold00021.297, evm_27.TU.AmTr_v1.0_scaffold00021.5, evm_27.TU.AmTr_v1.0_scaffold00021.52, evm_27.TU.AmTr_v1.0_scaffold00021.66, evm_27.TU.AmTr_v1.0_scaffold00021.74, evm_27.TU.AmTr_v1.0_scaffold00021.95, evm_27.TU.AmTr_v1.0_scaffold00022.109, evm_27.TU.AmTr_v1.0_scaffold00022.125, evm_27.TU.AmTr_v1.0_scaffold00022.126, evm_27.TU.AmTr_v1.0_scaffold00022.15, evm_27.TU.AmTr_v1.0_scaffold00022.163, evm_27.TU.AmTr_v1.0_scaffold00022.165, evm_27.TU.AmTr_v1.0_scaffold00022.207, evm_27.TU.AmTr_v1.0_scaffold00022.241, evm_27.TU.AmTr_v1.0_scaffold00022.278, evm_27.TU.AmTr_v1.0_scaffold00022.298, evm_27.TU.AmTr_v1.0_scaffold00022.319, evm_27.TU.AmTr_v1.0_scaffold00022.352, evm_27.TU.AmTr_v1.0_scaffold00022.363, evm_27.TU.AmTr_v1.0_scaffold00022.366, evm_27.TU.AmTr_v1.0_scaffold00022.367, evm_27.TU.AmTr_v1.0_scaffold00022.378, evm_27.TU.AmTr_v1.0_scaffold00022.382, evm_27.TU.AmTr_v1.0_scaffold00022.47, evm_27.TU.AmTr_v1.0_scaffold00022.52,
evm_27.TU.AmTr_v1.0_scaffold00022.55, evm_27.TU.AmTr_v1.0_scaffold00022.89, evm_27.TU.AmTr_v1.0_scaffold00023.113, evm_27.TU.AmTr_v1.0_scaffold00023.120, evm_27.TU.AmTr_v1.0_scaffold00023.170, evm_27.TU.AmTr_v1.0_scaffold00023.172, evm_27.TU.AmTr_v1.0_scaffold00023.190, evm_27.TU.AmTr_v1.0_scaffold00023.195, evm_27.TU.AmTr_v1.0_scaffold00023.21, evm_27.TU.AmTr_v1.0_scaffold00023.227, evm_27.TU.AmTr_v1.0_scaffold00023.231, evm_27.TU.AmTr_v1.0_scaffold00023.237, evm_27.TU.AmTr_v1.0_scaffold00023.3, evm_27.TU.AmTr_v1.0_scaffold00023.40, evm_27.TU.AmTr_v1.0_scaffold00023.5, evm_27.TU.AmTr_v1.0_scaffold00023.61, evm_27.TU.AmTr_v1.0_scaffold00024.148, evm_27.TU.AmTr_v1.0_scaffold00024.152, evm_27.TU.AmTr_v1.0_scaffold00024.155, evm_27.TU.AmTr_v1.0_scaffold00024.175, evm_27.TU.AmTr_v1.0_scaffold00024.177, evm_27.TU.AmTr_v1.0_scaffold00024.181, evm_27.TU.AmTr_v1.0_scaffold00024.287, evm_27.TU.AmTr_v1.0_scaffold00024.309, evm_27.TU.AmTr_v1.0_scaffold00024.319,
evm_27.TU.AmTr_v1.0_scaffold00024.323, evm_27.TU.AmTr_v1.0_scaffold00024.326, evm_27.TU.AmTr_v1.0_scaffold00024.44, evm_27.TU.AmTr_v1.0_scaffold00024.65, evm_27.TU.AmTr_v1.0_scaffold00025.139, evm_27.TU.AmTr_v1.0_scaffold00025.199, evm_27.TU.AmTr_v1.0_scaffold00025.258, evm_27.TU.AmTr_v1.0_scaffold00025.321, evm_27.TU.AmTr_v1.0_scaffold00025.36, evm_27.TU.AmTr_v1.0_scaffold00025.363, evm_27.TU.AmTr_v1.0_scaffold00025.371, evm_27.TU.AmTr_v1.0_scaffold00025.40, evm_27.TU.AmTr_v1.0_scaffold00026.135, evm_27.TU.AmTr_v1.0_scaffold00026.78, evm_27.TU.AmTr_v1.0_scaffold00027.103, evm_27.TU.AmTr_v1.0_scaffold00027.108, evm_27.TU.AmTr_v1.0_scaffold00027.110, evm_27.TU.AmTr_v1.0_scaffold00027.117, evm_27.TU.AmTr_v1.0_scaffold00027.25, evm_27.TU.AmTr_v1.0_scaffold00027.26, evm_27.TU.AmTr_v1.0_scaffold00027.44, evm_27.TU.AmTr_v1.0_scaffold00027.60, evm_27.TU.AmTr_v1.0_scaffold00027.61, evm_27.TU.AmTr_v1.0_scaffold00028.122, evm_27.TU.AmTr_v1.0_scaffold00028.132,
evm_27.TU.AmTr_v1.0_scaffold00028.33, evm_27.TU.AmTr_v1.0_scaffold00028.34, evm_27.TU.AmTr_v1.0_scaffold00028.39, evm_27.TU.AmTr_v1.0_scaffold00028.69, evm_27.TU.AmTr_v1.0_scaffold00028.87, evm_27.TU.AmTr_v1.0_scaffold00028.93, evm_27.TU.AmTr_v1.0_scaffold00028.94, evm_27.TU.AmTr_v1.0_scaffold00029.100, evm_27.TU.AmTr_v1.0_scaffold00029.169, evm_27.TU.AmTr_v1.0_scaffold00029.256, evm_27.TU.AmTr_v1.0_scaffold00029.284, evm_27.TU.AmTr_v1.0_scaffold00029.327, evm_27.TU.AmTr_v1.0_scaffold00029.333, evm_27.TU.AmTr_v1.0_scaffold00029.365, evm_27.TU.AmTr_v1.0_scaffold00029.384, evm_27.TU.AmTr_v1.0_scaffold00029.440, evm_27.TU.AmTr_v1.0_scaffold00029.442, evm_27.TU.AmTr_v1.0_scaffold00029.449, evm_27.TU.AmTr_v1.0_scaffold00029.54, evm_27.TU.AmTr_v1.0_scaffold00029.65, evm_27.TU.AmTr_v1.0_scaffold00029.7, evm_27.TU.AmTr_v1.0_scaffold00030.133, evm_27.TU.AmTr_v1.0_scaffold00030.171, evm_27.TU.AmTr_v1.0_scaffold00030.186, evm_27.TU.AmTr_v1.0_scaffold00030.218,
evm_27.TU.AmTr_v1.0_scaffold00030.225, evm_27.TU.AmTr_v1.0_scaffold00030.69, evm_27.TU.AmTr_v1.0_scaffold00030.7, evm_27.TU.AmTr_v1.0_scaffold00030.70, evm_27.TU.AmTr_v1.0_scaffold00030.72, evm_27.TU.AmTr_v1.0_scaffold00030.80, evm_27.TU.AmTr_v1.0_scaffold00030.90, evm_27.TU.AmTr_v1.0_scaffold00031.106, evm_27.TU.AmTr_v1.0_scaffold00031.109, evm_27.TU.AmTr_v1.0_scaffold00031.112, evm_27.TU.AmTr_v1.0_scaffold00031.50, evm_27.TU.AmTr_v1.0_scaffold00031.7, evm_27.TU.AmTr_v1.0_scaffold00031.74, evm_27.TU.AmTr_v1.0_scaffold00032.11, evm_27.TU.AmTr_v1.0_scaffold00032.123, evm_27.TU.AmTr_v1.0_scaffold00032.124, evm_27.TU.AmTr_v1.0_scaffold00032.129, evm_27.TU.AmTr_v1.0_scaffold00032.134, evm_27.TU.AmTr_v1.0_scaffold00032.139, evm_27.TU.AmTr_v1.0_scaffold00032.153, evm_27.TU.AmTr_v1.0_scaffold00032.191, evm_27.TU.AmTr_v1.0_scaffold00032.194, evm_27.TU.AmTr_v1.0_scaffold00032.199, evm_27.TU.AmTr_v1.0_scaffold00032.279, evm_27.TU.AmTr_v1.0_scaffold00032.73,
evm_27.TU.AmTr_v1.0_scaffold00033.107, evm_27.TU.AmTr_v1.0_scaffold00033.108, evm_27.TU.AmTr_v1.0_scaffold00033.128, evm_27.TU.AmTr_v1.0_scaffold00033.136, evm_27.TU.AmTr_v1.0_scaffold00033.158, evm_27.TU.AmTr_v1.0_scaffold00033.161, evm_27.TU.AmTr_v1.0_scaffold00033.19, evm_27.TU.AmTr_v1.0_scaffold00033.193, evm_27.TU.AmTr_v1.0_scaffold00033.224, evm_27.TU.AmTr_v1.0_scaffold00033.89, evm_27.TU.AmTr_v1.0_scaffold00034.121, evm_27.TU.AmTr_v1.0_scaffold00034.13, evm_27.TU.AmTr_v1.0_scaffold00034.24, evm_27.TU.AmTr_v1.0_scaffold00034.25, evm_27.TU.AmTr_v1.0_scaffold00034.28, evm_27.TU.AmTr_v1.0_scaffold00035.53, evm_27.TU.AmTr_v1.0_scaffold00036.116, evm_27.TU.AmTr_v1.0_scaffold00036.130, evm_27.TU.AmTr_v1.0_scaffold00036.132, evm_27.TU.AmTr_v1.0_scaffold00036.25, evm_27.TU.AmTr_v1.0_scaffold00036.33, evm_27.TU.AmTr_v1.0_scaffold00036.59, evm_27.TU.AmTr_v1.0_scaffold00036.78, evm_27.TU.AmTr_v1.0_scaffold00036.9, evm_27.TU.AmTr_v1.0_scaffold00037.30,
evm_27.TU.AmTr_v1.0_scaffold00037.39, evm_27.TU.AmTr_v1.0_scaffold00037.50, evm_27.TU.AmTr_v1.0_scaffold00037.52, evm_27.TU.AmTr_v1.0_scaffold00037.62, evm_27.TU.AmTr_v1.0_scaffold00037.75, evm_27.TU.AmTr_v1.0_scaffold00037.97, evm_27.TU.AmTr_v1.0_scaffold00037.98, evm_27.TU.AmTr_v1.0_scaffold00038.136, evm_27.TU.AmTr_v1.0_scaffold00038.243, evm_27.TU.AmTr_v1.0_scaffold00038.95, evm_27.TU.AmTr_v1.0_scaffold00039.100, evm_27.TU.AmTr_v1.0_scaffold00039.103, evm_27.TU.AmTr_v1.0_scaffold00039.108, evm_27.TU.AmTr_v1.0_scaffold00039.113, evm_27.TU.AmTr_v1.0_scaffold00039.116, evm_27.TU.AmTr_v1.0_scaffold00039.158, evm_27.TU.AmTr_v1.0_scaffold00039.168, evm_27.TU.AmTr_v1.0_scaffold00039.197, evm_27.TU.AmTr_v1.0_scaffold00039.208, evm_27.TU.AmTr_v1.0_scaffold00039.210, evm_27.TU.AmTr_v1.0_scaffold00039.45, evm_27.TU.AmTr_v1.0_scaffold00039.99, evm_27.TU.AmTr_v1.0_scaffold00040.104, evm_27.TU.AmTr_v1.0_scaffold00040.124, evm_27.TU.AmTr_v1.0_scaffold00040.153,
evm_27.TU.AmTr_v1.0_scaffold00040.161, evm_27.TU.AmTr_v1.0_scaffold00040.17, evm_27.TU.AmTr_v1.0_scaffold00040.203, evm_27.TU.AmTr_v1.0_scaffold00040.233, evm_27.TU.AmTr_v1.0_scaffold00040.281, evm_27.TU.AmTr_v1.0_scaffold00040.291, evm_27.TU.AmTr_v1.0_scaffold00040.292, evm_27.TU.AmTr_v1.0_scaffold00040.298, evm_27.TU.AmTr_v1.0_scaffold00040.30, evm_27.TU.AmTr_v1.0_scaffold00040.300, evm_27.TU.AmTr_v1.0_scaffold00040.302, evm_27.TU.AmTr_v1.0_scaffold00040.34, evm_27.TU.AmTr_v1.0_scaffold00040.47, evm_27.TU.AmTr_v1.0_scaffold00040.66, evm_27.TU.AmTr_v1.0_scaffold00040.67, evm_27.TU.AmTr_v1.0_scaffold00040.8, evm_27.TU.AmTr_v1.0_scaffold00040.90, evm_27.TU.AmTr_v1.0_scaffold00041.137, evm_27.TU.AmTr_v1.0_scaffold00041.141, evm_27.TU.AmTr_v1.0_scaffold00041.158, evm_27.TU.AmTr_v1.0_scaffold00041.161, evm_27.TU.AmTr_v1.0_scaffold00041.180, evm_27.TU.AmTr_v1.0_scaffold00041.182, evm_27.TU.AmTr_v1.0_scaffold00041.185, evm_27.TU.AmTr_v1.0_scaffold00041.19,
evm_27.TU.AmTr_v1.0_scaffold00041.270, evm_27.TU.AmTr_v1.0_scaffold00041.271, evm_27.TU.AmTr_v1.0_scaffold00041.40, evm_27.TU.AmTr_v1.0_scaffold00041.56, evm_27.TU.AmTr_v1.0_scaffold00042.28, evm_27.TU.AmTr_v1.0_scaffold00042.6, evm_27.TU.AmTr_v1.0_scaffold00042.7, evm_27.TU.AmTr_v1.0_scaffold00043.38, evm_27.TU.AmTr_v1.0_scaffold00043.42, evm_27.TU.AmTr_v1.0_scaffold00043.66, evm_27.TU.AmTr_v1.0_scaffold00043.69, evm_27.TU.AmTr_v1.0_scaffold00043.7, evm_27.TU.AmTr_v1.0_scaffold00043.79, evm_27.TU.AmTr_v1.0_scaffold00044.10, evm_27.TU.AmTr_v1.0_scaffold00044.106, evm_27.TU.AmTr_v1.0_scaffold00044.107, evm_27.TU.AmTr_v1.0_scaffold00044.112, evm_27.TU.AmTr_v1.0_scaffold00044.114, evm_27.TU.AmTr_v1.0_scaffold00044.13, evm_27.TU.AmTr_v1.0_scaffold00044.167, evm_27.TU.AmTr_v1.0_scaffold00044.181, evm_27.TU.AmTr_v1.0_scaffold00044.184, evm_27.TU.AmTr_v1.0_scaffold00044.201, evm_27.TU.AmTr_v1.0_scaffold00044.29, evm_27.TU.AmTr_v1.0_scaffold00044.41,
evm_27.TU.AmTr_v1.0_scaffold00044.77, evm_27.TU.AmTr_v1.0_scaffold00044.78, evm_27.TU.AmTr_v1.0_scaffold00044.97, evm_27.TU.AmTr_v1.0_scaffold00045.139, evm_27.TU.AmTr_v1.0_scaffold00045.18, evm_27.TU.AmTr_v1.0_scaffold00045.265, evm_27.TU.AmTr_v1.0_scaffold00045.266, evm_27.TU.AmTr_v1.0_scaffold00045.272, evm_27.TU.AmTr_v1.0_scaffold00045.278, evm_27.TU.AmTr_v1.0_scaffold00045.28, evm_27.TU.AmTr_v1.0_scaffold00045.295, evm_27.TU.AmTr_v1.0_scaffold00045.31, evm_27.TU.AmTr_v1.0_scaffold00045.5, evm_27.TU.AmTr_v1.0_scaffold00045.7, evm_27.TU.AmTr_v1.0_scaffold00045.84, evm_27.TU.AmTr_v1.0_scaffold00046.104, evm_27.TU.AmTr_v1.0_scaffold00046.115, evm_27.TU.AmTr_v1.0_scaffold00046.127, evm_27.TU.AmTr_v1.0_scaffold00046.130, evm_27.TU.AmTr_v1.0_scaffold00046.151, evm_27.TU.AmTr_v1.0_scaffold00046.179, evm_27.TU.AmTr_v1.0_scaffold00046.27, evm_27.TU.AmTr_v1.0_scaffold00046.28, evm_27.TU.AmTr_v1.0_scaffold00046.45, evm_27.TU.AmTr_v1.0_scaffold00046.51,
evm_27.TU.AmTr_v1.0_scaffold00046.68, evm_27.TU.AmTr_v1.0_scaffold00047.118, evm_27.TU.AmTr_v1.0_scaffold00047.123, evm_27.TU.AmTr_v1.0_scaffold00047.19, evm_27.TU.AmTr_v1.0_scaffold00047.26, evm_27.TU.AmTr_v1.0_scaffold00047.46, evm_27.TU.AmTr_v1.0_scaffold00047.60, evm_27.TU.AmTr_v1.0_scaffold00048.11, evm_27.TU.AmTr_v1.0_scaffold00048.12, evm_27.TU.AmTr_v1.0_scaffold00048.137, evm_27.TU.AmTr_v1.0_scaffold00048.170, evm_27.TU.AmTr_v1.0_scaffold00048.19, evm_27.TU.AmTr_v1.0_scaffold00048.209, evm_27.TU.AmTr_v1.0_scaffold00048.25, evm_27.TU.AmTr_v1.0_scaffold00048.29, evm_27.TU.AmTr_v1.0_scaffold00048.47, evm_27.TU.AmTr_v1.0_scaffold00048.6, evm_27.TU.AmTr_v1.0_scaffold00048.73, evm_27.TU.AmTr_v1.0_scaffold00049.11, evm_27.TU.AmTr_v1.0_scaffold00049.110, evm_27.TU.AmTr_v1.0_scaffold00049.160, evm_27.TU.AmTr_v1.0_scaffold00049.208, evm_27.TU.AmTr_v1.0_scaffold00049.223, evm_27.TU.AmTr_v1.0_scaffold00049.26, evm_27.TU.AmTr_v1.0_scaffold00049.31

Regulon: evm_27.TU.AmTr_v1.0_scaffold00032.36 targets
